Organism: Pseudidiomarina halophila. Proteins placed by automatic annotation (unreviewed entries).

Sub-pathway: 3-deoxy-D-manno-octulosonate from D-ribulose 5-phosphate
Step 2 of 3: 3-deoxy-8-phosphooctulonate synthase (EC 2.5.1.55). Genes: kdsA (CWI69_01735, A0A432Y1Y2)
  D-arabinose 5-phosphate + phosphoenolpyruvate + H2O = 3-deoxy-alpha-D-manno-2-octulosonate-8-phosphate + phosphate [RHEA:14053]

Pathway: 3-deoxy-D-manno-octulosonate biosynthesis (carbohydrate biosynthesis) in Pseudidiomarina halophila.
